NAD Metabolism in Pasteurella skyensis DSM 24204
Subsystem of EMBL GEMs Pasteurella skyensis DSM 24204, a genome-scale metabolic model of Pasteurella skyensis DSM 24204. It holds 5 reactions and 3 genes.
The model file names no subsystems; reactions are grouped by the subsystem or pathway that their identifiers have in BiGG, VMH, KEGG or MetaCyc, so a group may be only a fragment of its pathway.

1. Nicotinate-mononucleotide adenylyltransferase (NADS2), EC 6.3.5.1
   ATP + Deamino-NAD+ + L-Glutamine + H2O → AMP + L-Glutamate + H+ + NAD+ + Diphosphate  (cytosol)
   Genes: WP_090922278.1

2. NMN synthetase (NMNS), EC 2.4.2.12
   H+ + Nicotinamide + 5-Phospho-alpha-D-ribose 1-diphosphate → NMN + Diphosphate  (cytosol)
   Genes: A6B44_RS01195 [WP_090923027_1]

3. Nicotinamide ribonucleotide phosphohydrolase (NMNHYD), EC 3.1.3.5
   H2O + NMN → Phosphate + N Ribosylnicotinamide C11H15N2O5  (cytosol)
   Genes: sucC [WP_090921972_1]

4. Nucleotide phosphatase (NP1), EC 2.4.2.1
   H+ + Nicotinate + Alpha-D-Ribose 1-phosphate → Phosphate + Nicotinate D-ribonucleoside  (cytosol)

5. Nicotinate D-ribonucleotide synthase (ATP) (NICRNS), EC 2.7.1.173
   ATP + Nicotinate D-ribonucleoside → ADP + H+ + Nicotinate D-ribonucleotide  (cytosol)
   Genes: sucC [WP_090921972_1]